# Secondary metabolism > terpenoids > carotenoid biosynthesis > apocarotenoids > class-CCD4 carotenoid cleavage dioxygenase

Organism: Ananas comosus
Source: MapMan bin assignment (PLAZA 5.0)

Genes assigned to this bin (1):
- LOC109714546 (zeaxanthin 7,8(7',8')-cleavage dioxygenase, chromoplastic)

Identifier: 9.1.6.3.2
Parent bin: Secondary metabolism > terpenoids > carotenoid biosynthesis > apocarotenoids
